Gut microbiome atlas model msp_0332: Nitrogen metabolism
Organism: unclassified Lachnospiraceae (metagenomic species pangenome msp_0332)
4 reactions.
The model file names no subsystems; reactions are grouped by the subsystem or pathway that their identifiers have in BiGG, VMH, KEGG or MetaCyc, so a group may be only a fragment of its pathway.

- 2 H2O + R-CN <=> NH3 + Carboxylic acid in the cytosol. Nitrile aminohydrolase (EC 3.5.5.1, 3.5.5.2, 3.5.5.5, 3.5.5.7), no gene assigned.
- ADP + Carbamoylphosphate => ATP + H+ + Carbamate in the cytosol. ATP:carbamate phosphotransferase (EC 2.7.2.2), no gene assigned.
- 2 H+ + Nitrite + Cytochrome c2+ => H2O + Cytochrome c3+ + NO in the cytosol. Ferrocytochrome-c:oxygen oxidoreductase (EC 1.7.2.1), no gene assigned.
- 2 H2O + NH3 + 6 Cytochrome c3+ => 8 H+ + Nitrite + 6 Cytochrome c2+ in the cytosol. ammonia:ferricytochrome-c oxidoreductase (EC 1.7.2.2), no gene assigned.